# Bmp1
Organism: Mus musculus (translated from human by orthology)
Evidence: text mining, prediction, high-throughput screens or automatic expansion of pathway diagrams; not curated as such by hand
Identifier: P98063
Protein name: Bone morphogenetic protein 1

Text-mined or predicted regulation:
Egf (Pro-epidermal growth factor) acts on Bmp1 [BEL-Large-Corpus; PMID 17081983]
Gli2 (Transcription activator GLI2) represses transcription of Bmp1 [TFactS, DoRothEA confidence D; PMID 14691458]
Transcription factors without a cited paper, each regulates transcription of Bmp1: Ctcf [ENCODE-proximal, PAZAR, DoRothEA confidence D]; E2f1, Esr1, Ets1, Fos, Foxa1, Gata3, Hnf4a, Spi1, Stat1, Tfap2c [PAZAR, DoRothEA confidence D]; E2f4 [ARACNe-GTEx, PAZAR, DoRothEA confidence D]; Foxp2, Hnf4g, Neurod1, Zbtb7a [ReMap, DoRothEA confidence D]